Methylglyoxal degradation in Litoreibacter halocynthiae

Class: Secondary metabolite metabolism. Proteins placed by automatic annotation (unreviewed entries).

Sub-pathway: (R)-lactate from methylglyoxal
Step 2 of 2: hydroxyacylglutathione hydrolase (EC 3.1.2.6). Genes: gloB (BDE40_1154, A0A4R7LPX8)
  an S-(2-hydroxyacyl)glutathione + H2O = a 2-hydroxy carboxylate + glutathione + H(+) [RHEA:21864]
